Organism: Halomonas salipaludis. Proteins placed by automatic annotation (unreviewed entries).

Sub-pathway: L-ectoine from L-aspartate 4-semialdehyde
Step 1 of 3: diaminobutyrate--2-oxoglutarate transaminase (EC 2.6.1.76). Genes: ectB (CK498_02680, A0A2A2F1I5)
  L-2,4-diaminobutanoate + 2-oxoglutarate = L-aspartate 4-semialdehyde + L-glutamate [RHEA:11160]
Step 2 of 3: diaminobutyrate acetyltransferase (EC 2.3.1.178). Genes: ectA (CK498_02675, A0A2A2F3W9)
  L-2,4-diaminobutanoate + acetyl-CoA = (2S)-4-acetamido-2-aminobutanoate + CoA + H(+) [RHEA:16901]
Step 3 of 3: ectoine synthase (EC 4.2.1.108). Genes: ectC (CK498_02685, A0A2A2F3Q4)
  (2S)-4-acetamido-2-aminobutanoate = L-ectoine + H2O [RHEA:17281]

Pathway: ectoine biosynthesis (amine and polyamine biosynthesis) in Halomonas salipaludis.
